Phosphonate and phosphinate metabolism - Henckelia pumila
KEGG pathway hpum00440
Organism: Henckelia pumila (Eukaryotes > Plants > Eudicots > African violet family)
Derived from the reference map by orthology, which does not show that the pathway is active here.
Only part of this genome's gene assignments is listed here.
Class: Metabolism > Metabolism of other amino acids

## Reactions
2-Aminoethylphosphonate => CMP-2-aminoethylphosphonate. CTP + 2-Aminoethylphosphonate <=> Diphosphate + CMP-2-aminoethylphosphonate (R04247, EC 2.7.7.14). Catalysed by ethanolamine-phosphate cytidylyltransferase: 140891236.
CMP-2-aminoethylphosphonate => Diacylglyceryl-2-aminoethylphosphonate. CMP-2-aminoethylphosphonate + 1,2-Diacyl-sn-glycerol <=> CMP + Diacylglyceryl-2-aminoethylphosphonate (R04920, EC 2.7.8.1). Catalysed by ethanolaminephosphotransferase: 140879739.
